Organism: Pseudomonas helleri. Proteins placed by automatic annotation (unreviewed entries).

Sub-pathway: 5-aminolevulinate from L-glutamyl-tRNA(Glu)
Step 1 of 2: glutamyl-tRNA reductase (EC 1.2.1.70). Genes: hemA (GHO30_14725, A0A0J6I7H3)
  (S)-4-amino-5-oxopentanoate + tRNA(Glu) + NADP(+) = L-glutamyl-tRNA(Glu) + NADPH + H(+) [RHEA:12344]
Step 2 of 2: glutamate-1-semialdehyde 2,1-aminomutase (EC 5.4.3.8). Genes: hemL (GHO30_12935, A0A7X2CI07)
  (S)-4-amino-5-oxopentanoate = 5-aminolevulinate [RHEA:14265]

Sub-pathway: coproporphyrinogen-III from 5-aminolevulinate
Step 1 of 4: porphobilinogen synthase (EC 4.2.1.24). Genes: hemB (GHO30_07065, A0A0J6IAP4)
  2 5-aminolevulinate = porphobilinogen + 2 H2O + H(+) [RHEA:24064]
Step 2 of 4: hydroxymethylbilane synthase (EC 2.5.1.61). Genes: hemC (GHO30_17450, A0A6L5I047)
  4 porphobilinogen + H2O = hydroxymethylbilane + 4 NH4(+) [RHEA:13185]
Step 3 of 4: uroporphyrinogen-III synthase (EC 4.2.1.75). Genes: GHO30_17445 (A0A0J6IAV2)
  hydroxymethylbilane = uroporphyrinogen III + H2O [RHEA:18965]
Step 4 of 4: uroporphyrinogen decarboxylase (EC 4.1.1.37). Genes: hemE (GHO30_25520, A0A0J6JHZ0)
  uroporphyrinogen III + 4 H(+) = coproporphyrinogen III + 4 CO2 [RHEA:19865]

Sub-pathway: protoporphyrinogen-IX from coproporphyrinogen-III (AdoMet route)
Step 1 of 1: coproporphyrinogen dehydrogenase (EC 1.3.98.3). Genes: hemN (GHO30_06365, A0A6A7Z8H9)
  coproporphyrinogen III + 2 S-adenosyl-L-methionine = protoporphyrinogen IX + 2 5'-deoxyadenosine + 2 L-methionine + 2 CO2 [RHEA:15425]

Sub-pathway: protoporphyrinogen-IX from coproporphyrinogen-III (O2 route)
Step 1 of 1: coproporphyrinogen oxidase (EC 1.3.3.3). Genes: hemF (GHO30_09180, A0A0J6J8F4)
  coproporphyrinogen III + O2 + 2 H(+) = protoporphyrinogen IX + 2 CO2 + 2 H2O [RHEA:18257]

Sub-pathway: protoporphyrin-IX from protoporphyrinogen-IX
Step 1 of 1. Genes: hemJ (GHO30_04970, A0A0J6I789)
  protoporphyrinogen IX + 3 A = protoporphyrin IX + 3 AH2 [RHEA:62000]

Pathway: protoporphyrin-IX biosynthesis (porphyrin-containing compound metabolism) in Pseudomonas helleri.
